Pathway: Lipopolysaccharide biosynthesis - Mycolicibacter heraklionensis
KEGG pathway mher00540
Organism: Mycolicibacter heraklionensis (Prokaryotes > Bacteria > Actinomycetota > Mycolicibacter)
Projected from a reference pathway through KEGG orthologs, so not all of it need apply to this organism.
Class: Metabolism > Glycan biosynthesis and metabolism

Reactions
- Sedoheptulose 7-phosphate <=> D-glycero-beta-D-manno-Heptose 7-phosphate (R05645, EC 5.3.1.28). Catalysed by D-sedoheptulose 7-phosphate isomerase: K3U94_12915.
- Sedoheptulose 7-phosphate <=> D-glycero-alpha-D-manno-Heptose 7-phosphate (R09769, EC 5.3.1.28). Catalysed by D-sedoheptulose 7-phosphate isomerase: K3U94_12915.
